EMBL GEMs Streptomonospora alba YIM 90003: Glycerophospholipid metabolism
Organism: Streptomonospora alba YIM 90003
93 reactions and 22 genes.
The model file names no subsystems; reactions are grouped by the subsystem or pathway that their identifiers have in BiGG, VMH, KEGG or MetaCyc, so a group may be only a fragment of its pathway.

- Dodecanoyl-ACP (n-C12:0ACP) + H+ + Phosphate => Acyl carrier protein + Dodecanoly-phosphate (n-C12:0) in the cytosol. Acyl-(acyl carrier protein):phosphate acyltransferase (C12:0), encoded by WP_084722783.1.
- Dodecanoly-phosphate (n-C12:0) + H2O => Dodecanoate (n-C12:0) + 2 H+ + Phosphate in the cytosol. Acylphosphatase (C12:0), encoded by WP_040274816.1.
- 2-Acyl-sn-glycero-3-phosphoethanolamine (n-C12:0) + ATP + Dodecanoate (n-C12:0) => AMP + Phosphatidylethanolamine (didodecanoyl, n-C12:0) + Diphosphate in the cytosol. 2-acyl-glycerophospho-ethanolamine acyltransferase (n-C12:0), encoded by WP_052809824.1.
- 2-Acyl-sn-glycero-3-phosphoglycerol (n-C12:0) + ATP + Dodecanoate (n-C12:0) => AMP + Phosphatidylglycerol (didodecanoyl, n-C12:0) + Diphosphate in the cytosol. 2-acyl-glycerophospho-glycerol acyltransferase (n-C12:0), encoded by WP_052809824.1.
- H+ + Myristoyl-ACP (n-C14:0ACP) + Phosphate => Acyl carrier protein + Tetradecanoyl-phosphate (n-C14:0) in the cytosol. Acyl-(acyl carrier protein):phosphate acyltransferase (C14:0), encoded by WP_084722783.1.
- H2O + Tetradecanoyl-phosphate (n-C14:0) => 2 H+ + Phosphate + Tetradecanoate (n-C14:0) in the cytosol. Acylphosphatase (C14:0), encoded by WP_040274816.1.
- 2-Acyl-sn-glycero-3-phosphoethanolamine (n-C14:0) + ATP + Tetradecanoate (n-C14:0) => AMP + Phosphatidylethanolamine (ditetradecanoyl, n-C14:0) + Diphosphate in the cytosol. 2-acyl-glycerophospho-ethanolamine acyltransferase (n-C14:0), encoded by WP_052809824.1.
- 2-Acyl-sn-glycero-3-phosphoglycerol (n-C14:0) + ATP + Tetradecanoate (n-C14:0) => AMP + Phosphatidylglycerol (ditetradecanoyl, n-C14:0) + Diphosphate in the cytosol. 2-acyl-glycerophospho-glycerol acyltransferase (n-C14:0), encoded by WP_052809824.1.
- H+ + Phosphate + Cis-tetradec-7-enoyl-[acyl-carrier protein] (n-C14:1) => Acyl carrier protein + Tetradecanoyl-phosphate (n-C14:1) in the cytosol. Acyl-(acyl carrier protein):phosphate acyltransferase (C14:1), encoded by WP_084722783.1.
- H2O + Tetradecanoyl-phosphate (n-C14:1) => 2 H+ + Phosphate + Tetradecenoate (n-C14:1) in the cytosol. Acylphosphatase (C14:1), encoded by WP_040274816.1.
- 2-Acyl-sn-glycero-3-phosphoethanolamine (n-C14:1) + ATP + Tetradecenoate (n-C14:1) => AMP + Phosphatidylethanolamine (ditetradec-7-enoyl, n-C14:1) + Diphosphate in the cytosol. 2-acyl-glycerophospho-ethanolamine acyltransferase (n-C14:1), encoded by WP_052809824.1.
- 2-Acyl-sn-glycero-3-phosphoglycerol (n-C14:1) + ATP + Tetradecenoate (n-C14:1) => AMP + Phosphatidylglycerol (ditetradec-7-enoyl, n-C14:1) + Diphosphate in the cytosol. 2-acyl-glycerophospho-glycerol acyltransferase (n-C14:1), encoded by WP_052809824.1.
- H+ + Palmitoyl-ACP (n-C16:0ACP) + Phosphate => Acyl carrier protein + Hexadecanoyl-phosphate (n-C16:0) in the cytosol. Acyl-(acyl carrier protein):phosphate acyltransferase (C16:0), encoded by WP_084722783.1.
- Glycerol 3-phosphate + Hexadecanoyl-phosphate (n-C16:0) => 1-hexadecanoyl-sn-glycerol 3-phosphate + H+ + Phosphate in the cytosol. Acyl-phosphate:glycerol-3-phosphate acyltransferase (C16:0), no gene assigned.
- 1-hexadecanoyl-sn-glycerol 3-phosphate + Palmitoyl-ACP (n-C16:0ACP) => Acyl carrier protein + 1,2-dihexadecanoyl-sn-glycerol 3-phosphate in the cytosol. 1-hexadecanoyl-sn-glycerol 3-phosphate O-acyltransferase (n-C16:0) (EC 2.3.1.51), encoded by WP_084722877.1 or WP_084723118.1.
- CTP + H+ + 1,2-dihexadecanoyl-sn-glycerol 3-phosphate => CDP-1,2-dihexadecanoylglycerol + Diphosphate in the cytosol. CDP-diacylglycerol synthetase (n-C16:0) (EC 2.7.7.41), encoded by WP_084723271.1.
- CDP-1,2-dihexadecanoylglycerol + Myo-Inositol => CMP + H+ + Phosphatidyl 1D myo inositol in the cytosol. CDPPT160, encoded by WP_040275599.1.
- CDP-1,2-dihexadecanoylglycerol + Glycerol 3-phosphate => CMP + H+ + Phosphatidylglycerophosphate (dihexadecanoyl, n-C16:0) in the cytosol. Phosphatidylglycerol synthase (n-C16:0) (EC 2.7.8.5), encoded by WP_040272985.1 or WP_040276867.1.
- CDP-1,2-dihexadecanoylglycerol + L-Serine => CMP + H+ + Phosphatidylserine (dihexadecanoyl, n-C16:0) in the cytosol. Phosphatidylserine syntase (n-C16:0) (EC 2.7.8.8), no gene assigned.
- H+ + Phosphatidylserine (dihexadecanoyl, n-C16:0) => CO2 + Phosphatidylethanolamine (dihexadecanoyl, n-C16:0) in the cytosol. Phosphatidylserine decarboxylase (n-C16:0) (EC 4.1.1.65), no gene assigned.
- H2O + Hexadecanoyl-phosphate (n-C16:0) => 2 H+ + Hexadecanoate (n-C16:0) + Phosphate in the cytosol. Acylphosphatase (C16:0), encoded by WP_040274816.1.
- 2-Acyl-sn-glycero-3-phosphoethanolamine (n-C16:0) + ATP + Hexadecanoate (n-C16:0) => AMP + Phosphatidylethanolamine (dihexadecanoyl, n-C16:0) + Diphosphate in the cytosol. 2-acyl-glycerophospho-ethanolamine acyltransferase (n-C16:0) (EC 2.3.1.40), encoded by WP_052809824.1.
- 2-Acyl-sn-glycero-3-phosphoglycerol (n-C16:0) + ATP + Hexadecanoate (n-C16:0) => AMP + Phosphatidylglycerol (dihexadecanoyl, n-C16:0) + Diphosphate in the cytosol. 2-acyl-glycerophospho-glycerol acyltransferase (n-C16:0), encoded by WP_052809824.1.
- H+ + Cis-hexadec-9-enoyl-[acyl-carrier protein] (n-C16:1) + Phosphate => Acyl carrier protein + Hexadecanoyl-phosphate (n-C16:1) in the cytosol. Acyl-(acyl carrier protein):phosphate acyltransferase (C16:1), encoded by WP_084722783.1.
- H2O + Hexadecanoyl-phosphate (n-C16:1) => 2 H+ + Hexadecenoate (n-C16:1) + Phosphate in the cytosol. Acylphosphatase (C16:1), encoded by WP_040274816.1.
- 2-Acyl-sn-glycero-3-phosphoethanolamine (n-C16:1) + ATP + Hexadecenoate (n-C16:1) => AMP + Phosphatidylethanolamine (dihexadec-9enoyl, n-C16:1) + Diphosphate in the cytosol. 2-acyl-glycerophospho-ethanolamine acyltransferase (n-C16:1), encoded by WP_052809824.1.
- 2-Acyl-sn-glycero-3-phosphoglycerol (n-C16:1) + ATP + Hexadecenoate (n-C16:1) => AMP + Phosphatidylglycerol (dihexadec-9-enoyl, n-C16:1) + Diphosphate in the cytosol. 2-acyl-glycerophospho-glycerol acyltransferase (n-C16:1), encoded by WP_052809824.1.
- H+ + Octadecanoyl-ACP (n-C18:0ACP) + Phosphate => Acyl carrier protein + Octadecanoyl-phosphate (n-C18:0) in the cytosol. Acyl-(acyl carrier protein):phosphate acyltransferase (C18:0), encoded by WP_084722783.1.
- Glycerol 3-phosphate + Octadecanoyl-phosphate (n-C18:0) => 1-octadecanoyl-sn-glycerol 3-phosphate + H+ + Phosphate in the cytosol. Acyl-phosphate:glycerol-3-phosphate acyltransferase (C18:0), no gene assigned.
- 1-octadecanoyl-sn-glycerol 3-phosphate + Octadecanoyl-ACP (n-C18:0ACP) => Acyl carrier protein + 1,2-dioctadecanoyl-sn-glycerol 3-phosphate in the cytosol. 1-octadecanoyl-sn-glycerol 3-phosphate O-acyltransferase (n-C18:0) (EC 2.3.1.51), encoded by WP_084722877.1.
- CTP + H+ + 1,2-dioctadecanoyl-sn-glycerol 3-phosphate => CDP-1,2-dioctadecanoylglycerol + Diphosphate in the cytosol. CDP-diacylglycerol synthetase (n-C18:0) (EC 2.7.7.41), no gene assigned.
- CDP-1,2-dioctadecanoylglycerol + L-Serine => CMP + H+ + Phosphatidylserine (dioctadecanoyl, n-C18:0) in the cytosol. Phosphatidylserine syntase (n-C18:0) (EC 2.7.8.8), no gene assigned.
- H+ + Phosphatidylserine (dioctadecanoyl, n-C18:0) => CO2 + Phosphatidylethanolamine (dioctadecanoyl, n-C18:0) in the cytosol. Phosphatidylserine decarboxylase (n-C18:0) (EC 4.1.1.65), no gene assigned.
- H2O + Octadecanoyl-phosphate (n-C18:0) => 2 H+ + Octadecanoate (n-C18:0) + Phosphate in the cytosol. Acylphosphatase (C18:0), encoded by WP_040274816.1.
- 2-Acyl-sn-glycero-3-phosphoethanolamine (n-C18:0) + ATP + Octadecanoate (n-C18:0) => AMP + Phosphatidylethanolamine (dioctadecanoyl, n-C18:0) + Diphosphate in the cytosol. 2-acyl-glycerophospho-ethanolamine acyltransferase (n-C18:0) (EC 2.3.1.40), encoded by WP_052809824.1.
- 2-Acyl-sn-glycero-3-phosphoglycerol (n-C18:0) + ATP + Octadecanoate (n-C18:0) => AMP + Phosphatidylglycerol (dioctadecanoyl, n-C18:0) + Diphosphate in the cytosol. 2-acyl-glycerophospho-glycerol acyltransferase (n-C18:0), encoded by WP_052809824.1.
- H+ + Cis-octadec-11-enoyl-[acyl-carrier protein] (n-C18:1) + Phosphate => Acyl carrier protein + Octadecanoyl-phosphate (n-C18:1) in the cytosol. Acyl-(acyl carrier protein):phosphate acyltransferase (C18:1), encoded by WP_084722783.1.
- H2O + Octadecanoyl-phosphate (n-C18:1) => 2 H+ + Octadecenoate (n-C18:1) + Phosphate in the cytosol. Acylphosphatase (C18:1), encoded by WP_040274816.1.
- 2-Acyl-sn-glycero-3-phosphoethanolamine (n-C18:1) + ATP + Octadecenoate (n-C18:1) => AMP + Phosphatidylethanolamine (dioctadec-11-enoyl, n-C18:1) + Diphosphate in the cytosol. 2-acyl-glycerophospho-ethanolamine acyltransferase (n-C18:1), encoded by WP_052809824.1.
- 2-Acyl-sn-glycero-3-phosphoglycerol (n-C18:1) + ATP + Octadecenoate (n-C18:1) => AMP + Phosphatidylglycerol (dioctadec-11-enoyl, n-C18:1) + Diphosphate in the cytosol. 2-acyl-glycerophospho-glycerol acyltransferase (n-C18:1), encoded by WP_052809824.1.
- 1,2-Diacyl-sn-glycerol (ditetradec-7-enoyl, n-C14:1) + ATP => ADP + H+ + 1,2-ditetradec-7-enoyl-sn-glycerol 3-phosphate in the cytosol. Diacylglycerol kinase (n-C14:1), encoded by WP_040271033.1.
- 1,2-Diacyl-sn-glycerol (dihexadecanoyl, n-C16:0) + ATP => ADP + H+ + 1,2-dihexadecanoyl-sn-glycerol 3-phosphate in the cytosol. Diacylglycerol kinase (n-C16:0) (EC 2.7.1.107), encoded by WP_040271033.1 or WP_040275799.1.
- 1,2-Diacyl-sn-glycerol (dihexadec-9-enoyl, n-C16:1) + ATP => ADP + H+ + 1,2-dihexadec-9-enoyl-sn-glycerol 3-phosphate in the cytosol. Diacylglycerol kinase (n-C16:1), encoded by WP_040271033.1.
- CTP + H+ + 1,2-dihexadec-9-enoyl-sn-glycerol 3-phosphate => CDP-1,2-dihexadec-9-enoylglycerol + Diphosphate in the cytosol. CDP-diacylglycerol synthetase (n-C16:1) (EC 2.7.7.41), no gene assigned.
- CDP-1,2-dihexadec-9-enoylglycerol + Glycerol 3-phosphate => CMP + H+ + Phosphatidylglycerophosphate (dihexadec-9-enoyl, n-C16:1) in the cytosol. Phosphatidylglycerol synthase (n-C16:1) (EC 2.7.8.5), no gene assigned.
- 1,2-Diacyl-sn-glycerol (dioctadecanoyl, n-C18:0) + ATP => ADP + H+ + 1,2-dioctadecanoyl-sn-glycerol 3-phosphate in the cytosol. Diacylglycerol kinase (n-C18:0), encoded by WP_040271033.1.
- 1,2-Diacyl-sn-glycerol (dioctadec-11-enoyl, n-C18:1) + ATP => ADP + H+ + 1,2-dioctadec-11-enoyl-sn-glycerol 3-phosphate in the cytosol. Diacylglycerol kinase (n-C18:1), encoded by WP_040271033.1.
- CTP + H+ + 1,2-dioctadec-11-enoyl-sn-glycerol 3-phosphate => CDP-1,2-dioctadec-11-enoylglycerol + Diphosphate in the cytosol. CDP-diacylglycerol synthetase (n-C18:1) (EC 2.7.7.41), no gene assigned.
- CDP-1,2-dioctadec-11-enoylglycerol + Glycerol 3-phosphate => CMP + H+ + Phosphatidylglycerophosphate (dioctadec-11-enoyl, n-C18:1) in the cytosol. Phosphatidylglycerol synthase (n-C18:1) (EC 2.7.8.5), no gene assigned.
- Sn-Glycero-3-phosphocholine + H2O => Choline + Glycerol 3-phosphate + H+ in the periplasm. Glycerophosphodiester phosphodiesterase (Glycerophosphocholine) (EC 3.1.4.46), encoded by WP_040275900.1.
- Glycerophosphoserine + H2O => Glycerol 3-phosphate + H+ + L-Serine in the periplasm. Glycerophosphodiester phosphodiesterase (Glycerophosphoserine) (EC 3.1.4.46), encoded by WP_040275900.1.
- Glycerophosphoglycerol + H2O => Glycerol + Glycerol 3-phosphate + H+ in the cytosol. Glycerophosphodiester phosphodiesterase (Glycerophosphoglycerol) (EC 3.1.4.46), encoded by WP_040270638.1.
- Glycerol 3-phosphate + Cis-hexadec-9-enoyl-[acyl-carrier protein] (n-C16:1) => 1-hexadec-9-enoyl-sn-glycerol 3-phosphate + Acyl carrier protein in the cytosol. Glycerol-3-phosphate acyltransferase (C16:1) (EC 2.3.1.15), no gene assigned.
- 1-hexadec-9-enoyl-sn-glycerol 3-phosphate + Cis-hexadec-9-enoyl-[acyl-carrier protein] (n-C16:1) => Acyl carrier protein + 1,2-dihexadec-9-enoyl-sn-glycerol 3-phosphate in the cytosol. 1-hexadec-7-enoyl-sn-glycerol 3-phosphate O-acyltransferase (n-C16:1) (EC 2.3.1.51), encoded by WP_084722877.1.
- Glycerol 3-phosphate + Cis-octadec-11-enoyl-[acyl-carrier protein] (n-C18:1) => 1-octadec-11-enoyl-sn-glycerol 3-phosphate + Acyl carrier protein in the cytosol. Glycerol-3-phosphate acyltransferase (C18:1) (EC 2.3.1.15), no gene assigned.
- 1-octadec-11-enoyl-sn-glycerol 3-phosphate + Cis-octadec-11-enoyl-[acyl-carrier protein] (n-C18:1) => Acyl carrier protein + 1,2-dioctadec-11-enoyl-sn-glycerol 3-phosphate in the cytosol. 1-octadec-7-enoyl-sn-glycerol 3-phosphate O-acyltransferase (n-C18:1) (EC 2.3.1.51), encoded by WP_084722877.1.
- Glycerol 3-phosphate + NAD+ <=> Dihydroxyacetone phosphate + H+ + NADH in the cytosol. Glycerol-3-phosphate dehydrogenase (NAD) (EC 1.1.1.94), encoded by WP_040269834.1 or WP_040270798.1 or WP_040271569.1 or WP_040275666.1.
- Sn-Glycero-3-phospho-1-inositol + H2O => Glycerol 3-phosphate + H+ + Myo-Inositol in the periplasm. Glycerophosphodiester phosphodiesterase (Glycerophosphoinositol) (EC 3.1.4.44), encoded by WP_040275900.1.
- 2-Acyl-sn-glycero-3-phosphoethanolamine (n-C16:0) + H2O => Sn-Glycero-3-phosphoethanolamine + H+ + Hexadecanoate (n-C16:0) in the cytosol. Lysophospholipase L2 (2-acylglycerophosphoethanolamine, n-C16:0) (EC 3.1.1.5), encoded by WP_040272925.1.
- Sn-Glycero-3-phosphoethanolamine + H2O => Ethanolamine + Glycerol 3-phosphate + H+ in the cytosol. Glycerophosphodiester phosphodiesterase (Glycerophosphoethanolamine) (EC 3.1.4.46), encoded by WP_040270045.1 or WP_040270638.1 or WP_040272961.1 or WP_052810036.1.
- 2-Acyl-sn-glycero-3-phosphoethanolamine (n-C18:0) + H2O => Sn-Glycero-3-phosphoethanolamine + H+ + Octadecanoate (n-C18:0) in the cytosol. Lysophospholipase L2 (2-acylglycerophosphoethanolamine, n-C18:0) (EC 3.1.1.5), encoded by WP_040272925.1.
- H2O + 1,2-ditetradec-7-enoyl-sn-glycerol 3-phosphate => 1,2-Diacyl-sn-glycerol (ditetradec-7-enoyl, n-C14:1) + Phosphate in the periplasm. Phosphatidate phosphatase (periplasmic, n-C14:1), no gene assigned.
- H2O + 1,2-dioctadecanoyl-sn-glycerol 3-phosphate => 1,2-Diacyl-sn-glycerol (dioctadecanoyl, n-C18:0) + Phosphate in the periplasm. Phosphatidate phosphatase (periplasmic, n-C18:0), no gene assigned.
- H2O + Phosphatidylglycerophosphate (dihexadecanoyl, n-C16:0) => Phosphatidylglycerol (dihexadecanoyl, n-C16:0) + Phosphate in the periplasm. Phosphatidylglycerol phosphate phosphatase (periplasm, n-C16:0) (EC 3.1.3.27), no gene assigned.
- 2 Phosphatidylglycerol (dihexadecanoyl, n-C16:0) <=> Cardiolipin (tetrahexadecanoyl, n-C16:0) + Glycerol in the periplasm. Cardiolipin synthase (periplasmic, n-C16:0), encoded by WP_040276650.1.
- Cardiolipin (tetrahexadecanoyl, n-C16:0) + H2O => H+ + 1,2-dihexadecanoyl-sn-glycerol 3-phosphate + Phosphatidylglycerol (dihexadecanoyl, n-C16:0) in the periplasm. Cardiolipin hydrolase (periplasm, n-C16:0), no gene assigned.
- H2O + 1,2-dihexadecanoyl-sn-glycerol 3-phosphate => 1,2-Diacyl-sn-glycerol (dihexadecanoyl, n-C16:0) + Phosphate in the periplasm. Phosphatidate phosphatase (periplasmic, n-C16:0) (EC 3.1.3.4), no gene assigned.
- H2O + Phosphatidylglycerol (dihexadecanoyl, n-C16:0) => 2-Acyl-sn-glycero-3-phosphoglycerol (n-C16:0) + H+ + Hexadecanoate (n-C16:0) in the periplasm. Phospholipase A1 (phosphatidylglycerol, n-C16:0) (periplasm), no gene assigned.
- 2 Phosphatidylglycerol (dihexadec-9-enoyl, n-C16:1) <=> Cardiolipin (tetrahexadec-9-enoyl, n-C16:1) + Glycerol in the periplasm. Cardiolipin synthase (periplasmic, n-C16:1), encoded by WP_040276650.1.
- Cardiolipin (tetrahexadec-9-enoyl, n-C16:1) + H2O => H+ + 1,2-dihexadec-9-enoyl-sn-glycerol 3-phosphate + Phosphatidylglycerol (dihexadec-9-enoyl, n-C16:1) in the periplasm. Cardiolipin hydrolase (periplasm, n-C16:1), no gene assigned.
- H2O + 1,2-dihexadec-9-enoyl-sn-glycerol 3-phosphate => 1,2-Diacyl-sn-glycerol (dihexadec-9-enoyl, n-C16:1) + Phosphate in the periplasm. Phosphatidate phosphatase (periplasmic, n-C16:1), no gene assigned.
- H2O + 1,2-dihexadec-9-enoyl-sn-glycerol 3-phosphate => 1-hexadec-9-enoyl-sn-glycerol 3-phosphate + H+ + Hexadecenoate (n-C16:1) in the periplasm. Phospholipase A2 (phosphatidate, n-C16:1) (periplasm), no gene assigned.
- 1-hexadec-9-enoyl-sn-glycerol 3-phosphate + H2O => Glycerol 3-phosphate + H+ + Hexadecenoate (n-C16:1) in the periplasm. Lysophospholipase L1 (2-acylglycerophosphotidate, n-C16:1) (periplasm), no gene assigned.
- H2O + Phosphatidylglycerol (dihexadec-9-enoyl, n-C16:1) => 2-Acyl-sn-glycero-3-phosphoglycerol (n-C16:1) + H+ + Hexadecenoate (n-C16:1) in the periplasm. Phospholipase A1 (phosphatidylglycerol, n-C16:1) (periplasm), no gene assigned.
- 2 Phosphatidylglycerol (dioctadec-11-enoyl, n-C18:1) <=> Cardiolipin (tetraoctadec-11-enoyl, n-C18:1) + Glycerol in the periplasm. Cardiolipin synthase (periplasmic, n-C18:1), encoded by WP_040276650.1.
- Cardiolipin (tetraoctadec-11-enoyl, n-C18:1) + H2O => H+ + 1,2-dioctadec-11-enoyl-sn-glycerol 3-phosphate + Phosphatidylglycerol (dioctadec-11-enoyl, n-C18:1) in the periplasm. Cardiolipin hydrolase (periplasm, n-C18:1), no gene assigned.
- H2O + 1,2-dioctadec-11-enoyl-sn-glycerol 3-phosphate => 1,2-Diacyl-sn-glycerol (dioctadec-11-enoyl, n-C18:1) + Phosphate in the periplasm. Phosphatidate phosphatase (periplasmic, n-C18:1), no gene assigned.
- H2O + 1,2-dioctadec-11-enoyl-sn-glycerol 3-phosphate => 1-octadec-11-enoyl-sn-glycerol 3-phosphate + H+ + Octadecenoate (n-C18:1) in the periplasm. Phospholipase A2 (phosphatidate, n-C18:1) (periplasm), no gene assigned.
- 1-octadec-11-enoyl-sn-glycerol 3-phosphate + H2O => Glycerol 3-phosphate + H+ + Octadecenoate (n-C18:1) in the periplasm. Lysophospholipase L1 (2-acylglycerophosphotidate, n-C18:1) (periplasm), no gene assigned.
- H2O + Phosphatidylglycerol (dioctadec-11-enoyl, n-C18:1) => 2-Acyl-sn-glycero-3-phosphoglycerol (n-C18:1) + H+ + Octadecenoate (n-C18:1) in the periplasm. Phospholipase A1 (phosphatidylglycerol, n-C18:1) (periplasm), no gene assigned.
- H2O + Phosphatidylglycerophosphate (dihexadec-9-enoyl, n-C16:1) => Phosphatidylglycerol (dihexadec-9-enoyl, n-C16:1) + Phosphate in the periplasm. Phosphatidylglycerol phosphate phosphatase (periplasm, n-C16:1) (EC 3.1.3.27), no gene assigned.
- H2O + Phosphatidylglycerophosphate (dioctadec-11-enoyl, n-C18:1) => Phosphatidylglycerol (dioctadec-11-enoyl, n-C18:1) + Phosphate in the periplasm. Phosphatidylglycerol phosphate phosphatase (periplasm, n-C18:1) (EC 3.1.3.27), no gene assigned.
- H2O + Phosphatidylethanolamine (didodecanoyl, n-C12:0) => 2-Acyl-sn-glycero-3-phosphoethanolamine (n-C12:0) + Dodecanoate (n-C12:0) + H+ in the periplasm. Phospholipase A1 (phosphatidylethanolamine, n-C12:0) (periplasm), no gene assigned.
- H2O + Phosphatidylethanolamine (ditetradecanoyl, n-C14:0) => 2-Acyl-sn-glycero-3-phosphoethanolamine (n-C14:0) + H+ + Tetradecanoate (n-C14:0) in the periplasm. Phospholipase A1 (phosphatidylethanolamine, n-C14:0) (periplasm), no gene assigned.
- H2O + Phosphatidylethanolamine (ditetradec-7-enoyl, n-C14:1) => 2-Acyl-sn-glycero-3-phosphoethanolamine (n-C14:1) + H+ + Tetradecenoate (n-C14:1) in the periplasm. Phospholipase A1 (phosphatidylethanolamine, n-C14:1) (periplasm), no gene assigned.
- H2O + Phosphatidylethanolamine (dihexadecanoyl, n-C16:0) => 2-Acyl-sn-glycero-3-phosphoethanolamine (n-C16:0) + H+ + Hexadecanoate (n-C16:0) in the periplasm. Phospholipase A1 (phosphatidylethanolamine, n-C16:0) (periplasm) (EC 3.1.1.32), no gene assigned.
- H2O + Phosphatidylethanolamine (dihexadec-9enoyl, n-C16:1) => 2-Acyl-sn-glycero-3-phosphoethanolamine (n-C16:1) + H+ + Hexadecenoate (n-C16:1) in the periplasm. Phospholipase A1 (phosphatidylethanolamine, n-C16:1) (periplasm), no gene assigned.
- H2O + Phosphatidylethanolamine (dioctadecanoyl, n-C18:0) => 2-Acyl-sn-glycero-3-phosphoethanolamine (n-C18:0) + H+ + Octadecanoate (n-C18:0) in the periplasm. Phospholipase A1 (phosphatidylethanolamine, n-C18:0) (periplasm) (EC 3.1.1.32), no gene assigned.
- H2O + Phosphatidylethanolamine (dioctadec-11-enoyl, n-C18:1) => 2-Acyl-sn-glycero-3-phosphoethanolamine (n-C18:1) + H+ + Octadecenoate (n-C18:1) in the periplasm. Phospholipase A1 (phosphatidylethanolamine, n-C18:1) (periplasm), no gene assigned.
- H2O + Phosphatidylglycerol (didodecanoyl, n-C12:0) => 2-Acyl-sn-glycero-3-phosphoglycerol (n-C12:0) + Dodecanoate (n-C12:0) + H+ in the periplasm. Phospholipase A1 (phosphatidylglycerol, n-C12:0) (periplasm), no gene assigned.
- H2O + Phosphatidylglycerol (ditetradecanoyl, n-C14:0) => 2-Acyl-sn-glycero-3-phosphoglycerol (n-C14:0) + H+ + Tetradecanoate (n-C14:0) in the periplasm. Phospholipase A1 (phosphatidylglycerol, n-C14:0) (periplasm), no gene assigned.
- H2O + Phosphatidylglycerol (ditetradec-7-enoyl, n-C14:1) => 2-Acyl-sn-glycero-3-phosphoglycerol (n-C14:1) + H+ + Tetradecenoate (n-C14:1) in the periplasm. Phospholipase A1 (phosphatidylglycerol, n-C14:1) (periplasm), no gene assigned.
- H2O + Phosphatidylglycerol (dioctadecanoyl, n-C18:0) => 2-Acyl-sn-glycero-3-phosphoglycerol (n-C18:0) + H+ + Octadecanoate (n-C18:0) in the periplasm. Phospholipase A1 (phosphatidylglycerol, n-C18:0) (periplasm), no gene assigned.

Genes: WP_052809824.1, WP_084722783.1, WP_084722877.1, WP_084723118.1, WP_040274816.1, WP_040275599.1, WP_040276650.1, WP_040271033.1, WP_040275799.1, WP_084723271.1, WP_040269834.1, WP_040270798.1, WP_040271569.1, WP_040275666.1, WP_040275900.1, WP_040270045.1, WP_040270638.1, WP_040272961.1, WP_052810036.1, WP_040272925.1, WP_040272985.1, WP_040276867.1